Riboflavin biosynthesis in Mesorhizobium alhagi CCNWXJ12-2

Class: Cofactor biosynthesis. Proteins placed by automatic annotation (unreviewed entries).

Sub-pathway: 2-hydroxy-3-oxobutyl phosphate from D-ribulose 5-phosphate
Step 1 of 1: 3,4-dihydroxy-2-butanone-4-phosphate synthase (EC 4.1.99.12). Genes: ribB (MAXJ12_28723, H0HZV8)
  D-ribulose 5-phosphate = (2S)-2-hydroxy-3-oxobutyl phosphate + formate + H(+) [RHEA:18457]

Sub-pathway: 5-amino-6-(D-ribitylamino)uracil from GTP
Step 2 of 4: diaminohydroxyphosphoribosylaminopyrimidine deaminase (EC 3.5.4.26); 5-amino-6-(5-phosphoribosylamino)uracil reductase (EC 1.1.1.193). Genes: MAXJ12_15474 (H0HSF6)
  2,5-diamino-6-hydroxy-4-(5-phosphoribosylamino)-pyrimidine + H2O + H(+) = 5-amino-6-(5-phospho-D-ribosylamino)uracil + NH4(+) [RHEA:21868]
  5-amino-6-(5-phospho-D-ribitylamino)uracil + NADP(+) = 5-amino-6-(5-phospho-D-ribosylamino)uracil + NADPH + H(+) [RHEA:17845]

Sub-pathway: riboflavin from 2-hydroxy-3-oxobutyl phosphate and 5-amino-6-(D-ribitylamino)uracil
Step 1 of 2: 6,7-dimethyl-8-ribityllumazine synthase (EC 2.5.1.78). Genes: ribH (MAXJ12_15459, H0HSF3)
  (2S)-2-hydroxy-3-oxobutyl phosphate + 5-amino-6-(D-ribitylamino)uracil = 6,7-dimethyl-8-(1-D-ribityl)lumazine + phosphate + 2 H2O + H(+) [RHEA:26152]
